Pyruvate metabolism in Intestinibacter bartlettii ERR1022395
Subsystem of AGORA2 Intestinibacter bartlettii ERR1022395, a genome-scale metabolic model of Intestinibacter bartlettii ERR1022395, version 2.01. It holds 15 reactions and 17 genes.
Reactions are grouped by the subsystem they have in other AGORA2 strains.

1. aldehyde dehydrogenase (aminoacetaldehyde, nad[c]), EC 1.2.1.3
   Aminoacetaldehyde + H2O + NAD+ ⇌ Glycine + 2 H+ + NADH  (cytoplasm)
   Genes: ERR1022395.contigs.RAST.CDS.2381
   MetaNetX MNXR27865

2. acetaldehyde dehydrogenase (acetylating), EC 1.2.1.10
   Acetaldehyde + CoA + NAD+ ⇌ Acetyl-CoA + H+ + NADH  (cytoplasm)
   Genes: ERR1022395.contigs.RAST.CDS.1237
   MetaNetX MNXR353

3. Acetyl-CoA:carbon-dioxide ligase (ADP-forming), EC 6.4.1.2
   Acetyl-CoA + Carboxybiotin-carboxyl-carrier protein → Holocarboxylase (biotin covalent bound to Lys residue of apoC) + Malonyl-CoA  (cytoplasm)
   Genes: ERR1022395.contigs.RAST.CDS.1136 and ERR1022395.contigs.RAST.CDS.1135
   MetaNetX MNXR48676

4. Pyruvate-flavodoxin oxidoreductase (EC 1.2.7.-), EC 1.2.7.1
   Acetyl-CoA + CO2 + Reduced ferredoxin ⇌ CoA + Oxidized ferredoxin + H+ + Pyruvate  (cytoplasm)
   Genes: ERR1022395.contigs.RAST.CDS.2522
   MetaNetX MNXR84837

5. pyruvate formate lyase, EC 2.3.1.54
   CoA + Pyruvate → Acetyl-CoA + Formate  (cytoplasm)
   Genes: ERR1022395.contigs.RAST.CDS.460 or ERR1022395.contigs.RAST.CDS.2290 or ERR1022395.contigs.RAST.CDS.459 or ERR1022395.contigs.RAST.CDS.2289
   MetaNetX MNXR4175

6. phosphotransacetylase, EC 2.3.1.8
   Acetyl-CoA + phosphate ⇌ Acetyl phosphate + CoA  (cytoplasm)
   MetaNetX MNXR4502

7. acetate kinase, EC 2.7.2.1
   Acetate + ATP ⇌ Acetyl phosphate + ADP  (cytoplasm)
   Genes: ERR1022395.contigs.RAST.CDS.1717
   MetaNetX MNXR390

8. alcohol dehydrogenase (glycerol), EC 1.1.1.1
   D-Glyceraldehyde + H+ + NADH ⇌ Glycerol + NAD+  (cytoplasm)
   Genes: ERR1022395.contigs.RAST.CDS.1237 or ERR1022395.contigs.RAST.CDS.2214
   MetaNetX MNXR68334

9. L-Lactate dehydrogenase, irreversible
   2 Ferricytochrome c + L-lactate → 2 Ferrocytochrome C + 2 H+ + Pyruvate  (cytoplasm)
   Genes: ERR1022395.contigs.RAST.CDS.1100

10. L-Lactate dehydrogenase (ubiquinone), EC 1.1.2.3
   L-lactate + Ubiquinone-8 → Pyruvate + Ubiquinol-8  (cytoplasm)
   Genes: ERR1022395.contigs.RAST.CDS.1100
   MetaNetX MNXR55668

11. L-Lactate dehydrogenase (menaquinone), EC 1.1.2.3
   L-lactate + Menaquinone 8 → Menaquinol 8 + Pyruvate  (cytoplasm)
   Genes: ERR1022395.contigs.RAST.CDS.1100
   MetaNetX MNXR69304

12. Malic Enzyme (NADP), EC 1.1.1.40
   L-malate + NADP+ → CO2 + NADPH + Pyruvate  (cytoplasm)
   Genes: ERR1022395.contigs.RAST.CDS.23
   Rhea 18256; KEGG R00216; MetaNetX MNXR101443

13. Methylglyoxal Synthase, EC 4.2.3.3
   Dihydroxyacetone phosphate → methylglyoxal + phosphate  (cytoplasm)
   Genes: ERR1022395.contigs.RAST.CDS.2091
   Rhea 17940; KEGG R01016; MetaNetX MNXR101551

14. Lactoylglutathione Lyase, EC 4.4.1.5
   Reduced glutathione + methylglyoxal → (R)-S-lactoylglutathionate(1-)  (cytoplasm)
   Genes: ERR1022395.contigs.RAST.CDS.318 or ERR1022395.contigs.RAST.CDS.1621
   Rhea 19072; KEGG R02530; MetaNetX MNXR100355

15. Hydroxyacylglutathione Hydrolase, EC 3.1.2.6
   H2O + (R)-S-lactoylglutathionate(1-) → Reduced glutathione + H+ + D-lactate  (cytoplasm)
   Genes: ERR1022395.contigs.RAST.CDS.538
   Rhea 25248; KEGG R01736; MetaNetX MNXR100353

Genes: ERR1022395.contigs.RAST.CDS.2381, ERR1022395.contigs.RAST.CDS.1237, ERR1022395.contigs.RAST.CDS.1136, ERR1022395.contigs.RAST.CDS.1135, ERR1022395.contigs.RAST.CDS.1717, ERR1022395.contigs.RAST.CDS.2214, ERR1022395.contigs.RAST.CDS.538, ERR1022395.contigs.RAST.CDS.318, ERR1022395.contigs.RAST.CDS.1621, ERR1022395.contigs.RAST.CDS.1100, ERR1022395.contigs.RAST.CDS.23, ERR1022395.contigs.RAST.CDS.2091, ERR1022395.contigs.RAST.CDS.460, ERR1022395.contigs.RAST.CDS.2290, ERR1022395.contigs.RAST.CDS.459, ERR1022395.contigs.RAST.CDS.2289, ERR1022395.contigs.RAST.CDS.2522